Glutathione biosynthesis in Salinomyces thailandicus

Class: Sulfur metabolism. Proteins placed by automatic annotation (unreviewed entries).

Sub-pathway: glutathione from L-cysteine and L-glutamate
Step 1 of 2: glutamate--cysteine ligase (EC 6.3.2.2). Genes: B0A50_05311 (A0A4U0TW11)
  L-cysteine + L-glutamate + ATP = gamma-L-glutamyl-L-cysteine + ADP + phosphate + H(+) [RHEA:13285]

Not placed at a step:
Other members. Genes: B0A50_05362 (A0A4U0TW66), B0A50_04371 (A0A4U0TYE6), B0A50_03316 (A0A4U0U445)
